Organism: Siphonobacter aquaeclarae. Proteins placed by automatic annotation (unreviewed entries).

Member: glucuronate isomerase (EC 5.3.1.12). Genes: uxaC (SAMN04488090_3066, A0A1G9RVM8)
  D-glucuronate = D-fructuronate [RHEA:13049]
  aldehydo-D-galacturonate = keto-D-tagaturonate [RHEA:27702]
Member: mannonate dehydratase (EC 4.2.1.8). Genes: uxuA (SAMN04488090_1550, A0A1G9MCT6), uxuA (SAMN04488090_1977, A0A1G9NEA6)
  D-mannonate = 2-dehydro-3-deoxy-D-gluconate + H2O [RHEA:20097]

Pathway: pentose and glucuronate interconversion (carbohydrate metabolism) in Siphonobacter aquaeclarae.
